Organism: Saccharum spontaneum
Source: WildsugarcaneCyc enzyme list, placed on PMN pathways by enzyme name (computationally predicted pathway/genome database)

Reactions in order:
1. L-tryptophan + pyruvate <=> L-alanine + (indol-3-yl)pyruvate (EC 2.6.1.99)
   no enzyme is linked to this step in the database
2. (indol-3-yl)pyruvate + NADPH + dioxygen + H+ => (indol-3-yl)acetate + CO2 + NADP+ + H2O (EC 1.14.13.168)
   enzyme: indole-3-pyruvate monooxygenase, encoded by SSPON.02G0053970-2D, SSPON.02G0044400-2D, SSPON.03G0007120-1A, SSPON.03G0007120-1T, SSPON.03G0007120-2T, SSPON.03G0010320-1A, SSPON.03G0024420-1A, SSPON.01G0003550-2B, SSPON.05G0014830-1A, SSPON.03G0010320-2B, SSPON.05G0028160-1B, SSPON.05G0028160-1P, SSPON.03G0034820-1B, SSPON.07G0020030-1A, SSPON.05G0014830-1P, SSPON.05G0014830-2C, SSPON.05G0028160-2C, SSPON.05G0028160-2P, SSPON.05G0014830-3D, SSPON.03G0010320-3C, SSPON.06G0000150-1A, SSPON.02G0040080-1B, SSPON.03G0034820-2C, SSPON.03G0042870-1P, SSPON.07G0020030-2D, SSPON.02G0044400-1B, SSPON.03G0024420-2C, SSPON.03G0024420-1P, SSPON.03G0007120-2D, SSPON.03G0034820-1T, SSPON.03G0034820-3D, SSPON.03G0042870-2D, SSPON.03G0024420-3D, SSPON.01G0003550-1A, SSPON.06G0000150-2D, SSPON.02G0053970-1C, SSPON.02G0040080-2D, SSPON.04G0030280-1B

Genes (38): SSPON.02G0053970-2D, SSPON.02G0044400-2D, SSPON.03G0007120-1A, SSPON.03G0007120-1T, SSPON.03G0007120-2T, SSPON.03G0010320-1A, SSPON.03G0024420-1A, SSPON.01G0003550-2B, SSPON.05G0014830-1A, SSPON.03G0010320-2B, SSPON.05G0028160-1B, SSPON.05G0028160-1P, SSPON.03G0034820-1B, SSPON.07G0020030-1A, SSPON.05G0014830-1P, SSPON.05G0014830-2C, SSPON.05G0028160-2C, SSPON.05G0028160-2P, SSPON.05G0014830-3D, SSPON.03G0010320-3C, SSPON.06G0000150-1A, SSPON.02G0040080-1B, SSPON.03G0034820-2C, SSPON.03G0042870-1P, SSPON.07G0020030-2D, SSPON.02G0044400-1B, SSPON.03G0024420-2C, SSPON.03G0024420-1P, SSPON.03G0007120-2D, SSPON.03G0034820-1T, SSPON.03G0034820-3D, SSPON.03G0042870-2D, SSPON.03G0024420-3D, SSPON.01G0003550-1A, SSPON.06G0000150-2D, SSPON.02G0053970-1C, SSPON.02G0040080-2D, SSPON.04G0030280-1B

The pathway described above is: indole-3-acetate biosynthesis I

Identifier: PWYDQC-4
Synonyms: auxin biosynthesis; IPA auxin biosynthesis; IAA biosynthesis I; indole-3-acetic acid biosynthesis I
Pathway class: Auxin Biosynthesis
Evidence in the reference record: computational

Summary (from the reference record of this pathway):
The phytohormone family of auxins regulates many plant biological processes including cell division, elongation, differentiation, root initiation, tropic responses, flowering, fruit ripening, and senescence [PMID 15749753]. Indole-3-acetic acid (IAA) is the most abundant natural plant auxin. This is the main tryptophan-dependent pathway for auxin biosynthesis in Arabidopsis thaliana and most likely other plants as well [PMID 22025724, 22155950]. Prior to the work of [PMID 22025724], each of the 2 reactions in this pathway were believed to participate in separate tryptophan-dependent pathways for auxin synthesis, one involving indole-3-pyruvate (IPA) and one involving a tryptamine intermediate (see indole-3-acetate biosynthesis II for a diagram that integrates the various pathway that have been suggested for IAA biosynthesis). However, it has now been shown that both enzymes participate in a simple pathway that generates indole-3-acetate from L-tryptophan in two steps [PMID 22025724]. Studies of Arabidopsis mutants indicate that indole acetaldehyde, previously considered an intermediate in the conversion of IPA to IAA, is not formed [PMID 22025724]. The pathway has been confirmed in several ways, including expression of the Arabidopsis YUC2 protein in E coli [PMID 22025724]. Mutations in the orthologous maize genes spi1 and vt2 greatly reduce auxin levels and have severe phenotypes, indicating that this pathway is important in maize as well [PMID 18799737, 21335375]. Double spi1/vt2 mutants have the same reduction in auxin levels as the vt2 single mutant, supporting the conclusion that these genes function in the same pathway [PMID 21335375].
